Organism: Actinobacillus suis ATCC 33415, genome GCF_000739435.1 (Gammaproteobacteria); 7 of 8 orthologous groups of one pathway present.

- PlsB, Glycerol-3-phosphate O-acyltransferase (COG2937; EC 2.3.1.15): ASU1_RS05995 (WP_014991891.1, 814 aa)
- PlsC, 1-acyl-sn-glycerol-3-phosphate acyltransferase (COG0204; EC 2.3.1.51): ASU1_RS08885 (WP_015674051.1, 241 aa), ASU1_RS09950 (WP_039195536.1, 254 aa)
- CdsA, CDP-diglyceride synthetase (COG0575; EC 2.7.7.41): ASU1_RS02485 (WP_014991266.1, 289 aa)
- Cls, Phosphatidylserine/phosphatidylglycerophosphate/cardiolipin synthase (COG1502; EC 2.7.8.8): ASU1_RS07130 (WP_014992093.1, 454 aa)
- Psd, Phosphatidylserine decarboxylase (COG0688; EC 4.1.1.65): ASU1_RS10640 (WP_015674356.1, 297 aa)
- PgsA, Phosphatidylglycerophosphate synthase (COG0558; EC 2.7.8.5): ASU1_RS01450 (WP_014991087.1, 183 aa)
- PgpA, Phosphatidylglycerophosphatase A (COG1267; EC 3.1.3.27): ASU1_RS06215 (WP_014991931.1, 157 aa)
Not found in this genome: PgpB (COG0671)

Pathway or system: Phospholipid biosynthesis.
